A KEGG organism pathway
Organism: Mycobacteroides salmoniphilum (Prokaryotes > Bacteria > Actinomycetota > Mycobacteroides)
Projected from a reference pathway through KEGG orthologs, so not all of it need apply to this organism.

## Reaction sequence 1
1. 3-Phospho-D-glycerate => 3-Phosphonooxypyruvate. 3-Phospho-D-glycerate + NAD+ <=> 3-Phosphonooxypyruvate + NADH + H+ (R01513, EC 1.1.1.95). Catalysed by D-3-phosphoglycerate dehydrogenase / 2-oxoglutarate reductase: serA_1 (DSM43276_03101).
2. 3-Phosphonooxypyruvate => O-Phospho-L-serine. O-Phospho-L-serine + 2-Oxoglutarate <=> 3-Phosphonooxypyruvate + L-Glutamate (R04173, EC 2.6.1.52). Catalysed by phosphoserine aminotransferase: serC (DSM43276_00761).
3. O-Phospho-L-serine => L-Serine. O-Phospho-L-serine + H2O <=> L-Serine + Orthophosphate (R00582, EC 3.1.3.3). Catalysed by phosphoserine phosphatase: serB_1 (DSM43276_03179).

## Reaction sequence 2
1. 5-Amino-6-(1-D-ribitylamino)uracil => 5-Amino-5-(4-hydroxybenzyl)-6-(D-ribitylimino)-5,6-dihydrouracil. 5-Amino-6-(1-D-ribitylamino)uracil + L-Tyrosine + S-Adenosyl-L-methionine <=> 5-Amino-5-(4-hydroxybenzyl)-6-(D-ribitylimino)-5,6-dihydrouracil + Iminoglycine + L-Methionine + 5'-Deoxyadenosine (R12161, EC 2.5.1.147). Catalysed by FO synthase: mqnE (DSM43276_01185).
2. 5-Amino-5-(4-hydroxybenzyl)-6-(D-ribitylimino)-5,6-dihydrouracil => 7,8-Didemethyl-8-hydroxy-5-deazariboflavin. 5-Amino-5-(4-hydroxybenzyl)-6-(D-ribitylimino)-5,6-dihydrouracil + S-Adenosyl-L-methionine <=> 7,8-Didemethyl-8-hydroxy-5-deazariboflavin + Ammonia + L-Methionine + 5'-Deoxyadenosine (R12162, EC 4.3.1.32). Catalysed by FO synthase: mqnE.
3. New starting compound: (2S)-2-Phospholactate => (2S)-Lactyl-2-diphospho-5'-guanosine. (2S)-2-Phospholactate + GTP <=> (2S)-Lactyl-2-diphospho-5'-guanosine + Diphosphate (R09397, EC 2.7.7.68). Catalysed by 2-phospho-L-lactate/phosphoenolpyruvate guanylyltransferase: cofC (DSM43276_03084).
4. (2S)-Lactyl-2-diphospho-5'-guanosine + 7,8-Didemethyl-8-hydroxy-5-deazariboflavin => Coenzyme F420-0. 7,8-Didemethyl-8-hydroxy-5-deazariboflavin + (2S)-Lactyl-2-diphospho-5'-guanosine <=> Coenzyme F420-0 + GMP (R09398, EC 2.7.8.28). Catalysed by LPPG:FO 2-phospho-L-lactate transferase: cofD (DSM43276_03405).
5. Coenzyme F420-0 => Coenzyme F420-1. Coenzyme F420-0 + GTP + L-Glutamate <=> Coenzyme F420-1 + GDP + Orthophosphate (R09399, EC 6.3.2.31). Catalysed by dehydro coenzyme F420 reductase / coenzyme F420-0:L-glutamate ligase / coenzyme F420-1:gamma-L-glutamate ligase: fbiB_2 (DSM43276_03406).
6. Coenzyme F420-1 => Coenzyme F420. Coenzyme F420-1 + GTP + L-Glutamate <=> Coenzyme F420 + GDP + Orthophosphate (R09400, EC 6.3.2.34). Catalysed by dehydro coenzyme F420 reductase / coenzyme F420-0:L-glutamate ligase / coenzyme F420-1:gamma-L-glutamate ligase: fbiB_2.

## Reaction sequence 3 (genes listed for only part of it)
1. D-Ribulose 5-phosphate + Formaldehyde => D-arabino-Hex-3-ulose 6-phosphate. Reaction R05338. No gene is listed for this step.
2. D-arabino-Hex-3-ulose 6-phosphate => D-Fructose 6-phosphate. Reaction R05339. No gene is listed for this step.
3. D-Fructose 6-phosphate => D-Fructose 1,6-bisphosphate. ATP + D-Fructose 6-phosphate <=> ADP + D-Fructose 1,6-bisphosphate (R00756, EC 2.7.1.11). Catalysed by ATP-dependent phosphofructokinase / diphosphate-dependent phosphofructokinase: pfkA (DSM43276_03127).
4. D-Fructose 1,6-bisphosphate <=> D-Glyceraldehyde 3-phosphate. D-Fructose 1,6-bisphosphate <=> Glycerone phosphate + D-Glyceraldehyde 3-phosphate (R01068, EC 4.1.2.13). Catalysed by fructose-bisphosphate aldolase, class II: fba (DSM43276_04144).

## Further reactions
- Glycine => L-Serine. 5,10-Methylenetetrahydrofolate + Glycine + H2O <=> Tetrahydrofolate + L-Serine (R00945, EC 2.1.2.1). Catalysed by glycine hydroxymethyltransferase: glyA (DSM43276_01098).
- 2-Phospho-D-glycerate <=> Phosphoenolpyruvate. 2-Phospho-D-glycerate <=> Phosphoenolpyruvate + H2O (R00658, EC 4.2.1.11). Catalysed by enolase 1/2/3: eno_1 (DSM43276_00262), eno_2 (DSM43276_01021).
- Phosphoenolpyruvate => Oxaloacetate. Orthophosphate + Oxaloacetate <=> H2O + Phosphoenolpyruvate + CO2 (R00345, EC 4.1.1.31). Catalysed by phosphoenolpyruvate carboxylase: ppc (DSM43276_04564).
- Acetate <=> Acetyl phosphate. ATP + Acetate <=> ADP + Acetyl phosphate (R00315, EC 2.7.2.1). Catalysed by acetate kinase: ackA (DSM43276_04106).
- Acetyl phosphate <=> Acetyl-CoA. Acetyl-CoA + Orthophosphate <=> CoA + Acetyl phosphate (R00230, EC 2.3.1.8). Catalysed by phosphate acetyltransferase: pta (DSM43276_04107).
- Acetate <=> Acetyl-CoA. ATP + Acetate + CoA <=> AMP + Diphosphate + Acetyl-CoA (R00235, EC 6.2.1.1). Catalysed by acetyl-CoA synthetase: acsA_1 (DSM43276_00376).
- D-Fructose 1,6-bisphosphate => D-Fructose 6-phosphate. D-Fructose 1,6-bisphosphate + H2O <=> D-Fructose 6-phosphate + Orthophosphate (R00762, EC 3.1.3.11). Catalysed by fructose-1,6-bisphosphatase II: glpX (DSM43276_01112).
- L-Serine => 5,10-Methylenetetrahydromethanopterin. L-Serine + 5,6,7,8-Tetrahydromethanopterin <=> 5,10-Methylenetetrahydromethanopterin + Glycine + H2O (R09099, EC 2.1.2.1). Catalysed by glycine hydroxymethyltransferase: glyA.
- 2-Phospho-D-glycerate <=> 3-Phospho-D-glycerate (R01518, EC 5.4.2.11). Catalysed by 2,3-bisphosphoglycerate-dependent phosphoglycerate mutase: gpmA (DSM43276_03869).
- Phosphoenolpyruvate => Enolpyruvoyl-2-diphospho-5'-guanosine. Phosphoenolpyruvate + GTP <=> Enolpyruvoyl-2-diphospho-5'-guanosine + Diphosphate (R12646, EC 2.7.7.105). Catalysed by 2-phospho-L-lactate/phosphoenolpyruvate guanylyltransferase: cofC.
- Enolpyruvoyl-2-diphospho-5'-guanosine + 7,8-Didemethyl-8-hydroxy-5-deazariboflavin => Dehydro coenzyme F420-0. Enolpyruvoyl-2-diphospho-5'-guanosine + 7,8-Didemethyl-8-hydroxy-5-deazariboflavin <=> GMP + Dehydro coenzyme F420-0 (R12648, EC 2.7.8.28). Catalysed by LPPG:FO 2-phospho-L-lactate transferase: cofD.
- Dehydro coenzyme F420-0 => Coenzyme F420-0. Coenzyme F420-0 + FMN <=> Dehydro coenzyme F420-0 + Reduced FMN (R12720, EC 1.3.8.17). Catalysed by dehydro coenzyme F420 reductase / coenzyme F420-0:L-glutamate ligase / coenzyme F420-1:gamma-L-glutamate ligase: fbiB_2.
- Formate => CO2. Formate + NAD+ <=> H+ + CO2 + NADH (R00519, EC 1.17.1.9). Catalysed by formate dehydrogenase: DSM43276_00841.
- S-(Hydroxymethyl)glutathione => S-Formylglutathione. S-(Hydroxymethyl)glutathione + NAD+ <=> S-Formylglutathione + NADH + H+ (R06983, EC 1.1.1.284). Catalysed by S-(hydroxymethyl)glutathione dehydrogenase / alcohol dehydrogenase: DSM43276_04401.

This pathway is Methane metabolism - Mycobacteroides salmoniphilum.
KEGG pathway msal00680
Class: Metabolism > Energy metabolism

Methane is metabolized principally by methanotrophs and methanogens in the global carbon cycle. Methanotrophs consume methane as the only source of carbon, while methanogens produce methane as a metabolic byproduct. Methylotrophs, which are microorganisms that can obtain energy for growth by oxidizing one-carbon compounds, such as methanol and methane, are situated between methanotrophs and methanogens. Methanogens can obtain energy for growth by converting a limited number of substrates to methane under anaerobic conditions. Three types of methanogenic pathways are known: CO2 to methane, methanol to methane, and acetate to methane. Methanogens use 2-mercaptoethanesulfonate (CoM; coenzyme M) as the terminal methyl carrier in methanogenesis and have four enzymes for CoM biosynthesis. Coenzyme B-Coenzyme M heterodisulfide reductase (Hdr), requiring for the final reaction steps of methanogenic pathway, is divided into two types: cytoplasmic HdrABC in most methanogens and membrane-bound HdrED in Methanosarcina species. In methanotrophs and methyltrophs methane is oxidized to form formaldehyde, which is at the diverging point for further oxidation to CO2 for energy source and assimilation for biosynthesis. There are three pathways that convert formaldehyde to C2 or C3 compounds: serine pathway, ribulose monophosphate pathway, and xylulose monophosphate pathway. The first two pathways are found in prokaryotes and the third is found in yeast. As a special case of methylotrophs, various amines can be used as carbon sources in trimethylamine metabolism.

## Modules complete in this genome
- Serine biosynthesis, glycerate-3P => serine (M00020)
